Clusters of the STRING functional association network
Organism: Oryzias latipes

Protein palmitoylation, and ABC transporter A: zdhhc9, LOC101159224, LOC101173734, LOC101162276, zdhhc12, zdhhc8, GOLGA7, ZDHHC14, LOC101163308, LOC101164844, zdhhc5, LOC101157234, LOC110016654, golga7b, LOC111947425, ENSORLP00000036893, ENSORLP00000037285, ENSORLP00000040042, LOC101159242, LOC101168845
Protein palmitoylation: zdhhc9, LOC101173734, LOC101162276, zdhhc8, GOLGA7, ZDHHC14, LOC101163308, zdhhc5, LOC101157234, LOC110016654, golga7b, LOC111947425, LOC101159242, LOC101168845
Golgin subfamily A member 7/ERF4, and DHHC palmitoyltransferase: zdhhc9, zdhhc8, GOLGA7, golga7b, LOC111947425, LOC101168845
Protein-cysteine S-stearoyltransferase activity, and DHHC palmitoyltransferase: zdhhc13, zdhhc15, LOC101166509, zdhhc6, LOC101164249, zdhhc17, ckap4, zdhhc1, zdhhc2, LOC101162389, zdhhc4, zdhhc21
Protein-cysteine S-stearoyltransferase activity, and Magnesium ion transport: zdhhc13, zdhhc6, zdhhc17, zdhhc2, zdhhc4, zdhhc21
Mixed, incl. Transmembrane protein 42, and Alcohol dehydrogenase transcription factor Myb/SANT-like: tmem42, LOC101172759, zdhhc7, LOC101175224, prima1, LOC101161910
Mixed, incl. Cellular response to electrical stimulus, and Assembly and cell surface presentation of NMDA receptors: LOC101171449, S1PR3, palm, Lrba, ENSORLP00000039556, ENSORLP00000041211
Mixed, incl. Plasma lipoprotein remodeling, and Lipocalin, ApoD type: mnep, cetp, LOC101157279, apof, slc24a3, LOC105354092, LOC101173059, gpnmb, rbp4, LOC101174858, LOC101175104, stra6, LOC101164331, SLC2A9, H2LWM4_ORYLA, LOC101161170, LOC101169645, H2MBB3_ORYLA, LOC101158990, prtfdc1, pltp, LOC101161673, LOC105356224, LOC101169721, LOC101169638, LOC101167075, LOC101167573, LOC101159180, mttp, LOC110014444, LOC101162522, ENSORLP00000026744, scarb1, LOC101162068, LOC101170718, LOC101160352, LOC101170232, ccdc107, ENSORLP00000034793, LOC101173135, LOC101167323, C11h6orf47, LOC101170475, LOC101156458, apoc2, LOC101161189, LOC101160579, LOC101172405, gpank1, LOC101161439, LOC101166399, LOC110014930
Mixed, incl. Protein-lipid complex remodeling, and Alcohol transmembrane transporter activity: mnep, cetp, LOC101157279, apof, LOC105354092, LOC101173059, rbp4, LOC101174858, LOC101175104, stra6, LOC101164331, H2LWM4_ORYLA, LOC101161170, H2MBB3_ORYLA, LOC101158990, pltp, LOC101161673, LOC105356224, LOC101169721, LOC101169638, LOC101167573, LOC101159180, mttp, LOC110014444, LOC101162522, ENSORLP00000026744, scarb1, LOC101162068, LOC101170718, ccdc107, ENSORLP00000034793, LOC101173135, C11h6orf47, LOC101156458, apoc2, LOC101161189, LOC101172405, gpank1, LOC101161439, LOC101166399, LOC110014930
Mixed, incl. Protein-lipid complex remodeling, and Apolipoprotein A/E: mnep, cetp, apof, LOC101173059, LOC101174858, LOC101175104, LOC101164331, LOC101161170, H2MBB3_ORYLA, LOC101158990, pltp, LOC101161673, LOC101169721, LOC101169638, LOC101159180, mttp, LOC110014444, LOC101162522, ENSORLP00000026744, scarb1, LOC101162068, LOC101170718, ccdc107, ENSORLP00000034793, LOC101173135, C11h6orf47, LOC101156458, apoc2, LOC101161189, gpank1, LOC101161439, LOC101166399, LOC110014930
Mixed, incl. Protein-lipid complex remodeling, and Apolipoprotein A/E: cetp, apof, LOC101174858, LOC101175104, LOC101164331, LOC101161170, H2MBB3_ORYLA, LOC101158990, pltp, LOC101161673, LOC101169721, LOC101169638, LOC101159180, mttp, scarb1, LOC101162068, LOC101170718, ENSORLP00000034793, C11h6orf47, LOC101156458, apoc2, LOC101161189, gpank1, LOC101161439, LOC101166399
Protein-lipid complex remodeling, and Apolipoprotein A/E: cetp, apof, LOC101164331, LOC101161170, H2MBB3_ORYLA, LOC101158990, pltp, LOC101161673, LOC101169721, LOC101159180, mttp, scarb1, LOC101162068, LOC101170718, ENSORLP00000034793, LOC101156458, apoc2, LOC101161189, LOC101161439, LOC101166399
Protein-lipid complex remodeling, and Apolipoprotein A/E: cetp, H2MBB3_ORYLA, LOC101158990, LOC101161673, LOC101169721, mttp, scarb1, LOC101162068, LOC101156458, LOC101161189, LOC101161439, LOC101166399
Chylomicron remodeling, and Apolipoprotein A/E: cetp, LOC101158990, LOC101161673, LOC101169721, LOC101156458, LOC101161439
Mixed, incl. Mitotic sister chromatid segregation, and Centrosomal protein of 55kDa: aurkb, ncapd3, dlgap5, LOC101155061, cep55, melk, aurka, LOC101163655, ncapg, kif20a, kif14, H2LS44_ORYLA, cdkn3, cdca8, LOC101165832, ncapg2, aspm, LOC101165925, LOC101167403, pclaf, kif15, ncaph, H2MU36_ORYLA, Arhgap11b, shcbp1, tpx2, incenp, smc2, kif22, fam72a, ENSORLP00000029827, ect2, pbk, KIF23, LOC101170342, LOC101169460, cdca3, kif20b, cenpf, racgap1, smc4, LOC101175643, LOC105354722, kif11, cdca2, nusap1, ncaph2, Ncapd2
Mixed, incl. Spindle elongation, and Condensin complex: aurkb, ncapd3, dlgap5, LOC101155061, cep55, melk, aurka, LOC101163655, ncapg, kif20a, kif14, cdkn3, cdca8, LOC101165832, ncapg2, aspm, LOC101167403, kif15, ncaph, H2MU36_ORYLA, shcbp1, tpx2, incenp, smc2, kif22, ENSORLP00000029827, ect2, pbk, KIF23, LOC101170342, cdca3, kif20b, cenpf, racgap1, smc4, LOC101175643, LOC105354722, kif11, nusap1, ncaph2, Ncapd2
Mixed, incl. Resistance to inhibitors of cholinesterase protein 3, and Vitellinogen, open beta-sheet, subdomain 1: LOC110014444, ENSORLP00000026744, ccdc107, LOC101173135, LOC110014930
Mixed, incl. Spindle elongation, and Chromosome passenger complex: aurkb, dlgap5, LOC101155061, cep55, melk, aurka, LOC101163655, kif20a, kif14, cdkn3, cdca8, LOC101165832, aspm, LOC101167403, kif15, shcbp1, tpx2, incenp, kif22, ENSORLP00000029827, ect2, pbk, KIF23, LOC101170342, cdca3, kif20b, cenpf, racgap1, LOC101175643, kif11, nusap1
Retinol transmembrane transporter activity, and Transthyretin: LOC101157279, rbp4, stra6, LOC105356224, LOC101172405
Mixed, incl. Apolipoprotein D, and Guanine salvage: slc24a3, gpnmb, SLC2A9, LOC101169645, prtfdc1, LOC101167075, LOC101160352, LOC101170232, LOC101167323, LOC101170475, LOC101160579
Mixed, incl. Guanine salvage, and PKAT, KLD domain: gpnmb, SLC2A9, LOC101169645, prtfdc1, LOC101167075, LOC101160352
Mixed, incl. Chromosome passenger complex, and Spindle elongation: aurkb, dlgap5, LOC101155061, cep55, melk, aurka, LOC101163655, kif14, cdca8, LOC101165832, aspm, kif15, tpx2, incenp, kif22, ENSORLP00000029827, pbk, cenpf, kif11, nusap1
Clusterin-like, and Opsin, blue sensitive: LOC101155944, kfh-b, LOC101166168, rbp3, clul1
Mixed, incl. Kinetochore assembly, and Centrosomal protein of 55kDa: dlgap5, cep55, melk, aspm, kif15, ENSORLP00000029827, pbk, cenpf, kif11, nusap1
Mixed, incl. Centrosomal protein of 55kDa, and Positive regulation of mitotic DNA damage checkpoint: dlgap5, cep55, melk, pbk, nusap1
Mixed, incl. FAM20, C-terminal, and Nucleobindin: dnajc24, NUCB2, LOC101165726, LOC101169036, LOC101170575, LOC101167327, nsun3, LOC101163155, chrdl2, LOC101163577, LOC110015368, LOC100049432, prep, qsox2, LOC101161084, golph3, LOC105354659, LOC101175408, cpm, qsox1, fam20a, ol-vit1, si:ch73-345f18.3, ric8a, nosip, lep-b, immp1l, rcn1, bche, oaf, lepa, LOC101169010
Mixed, incl. FAM20, C-terminal, and Nucleobindin: NUCB2, LOC101165726, LOC101169036, LOC101170575, LOC101167327, nsun3, LOC101163155, chrdl2, LOC101163577, LOC110015368, LOC100049432, qsox2, LOC101161084, golph3, qsox1, fam20a, ol-vit1, si:ch73-345f18.3, lep-b, lepa
Mixed, incl. FAM20, C-terminal, and Sulfhydryl oxidase: LOC101167327, nsun3, chrdl2, LOC101163577, LOC110015368, LOC100049432, qsox2, golph3, qsox1, fam20a, ol-vit1, si:ch73-345f18.3
FAM20, C-terminal, and Sulfhydryl oxidase: chrdl2, LOC101163577, LOC110015368, qsox2, qsox1, fam20a
Nucleobindin, and Homocysteine-responsive endoplasmic reticulum-resident ubiquitin-like domain member 1 /2: NUCB2, LOC101169036, LOC101163155, LOC101161084, lep-b, lepa
Mixed, incl. Cholinesterase, and CSL zinc finger: dnajc24, prep, LOC105354659, LOC101175408, cpm, ric8a, nosip, immp1l, rcn1, bche, LOC101169010
Mixed, incl. CSL zinc finger, and Peptidase S24-like: dnajc24, LOC105354659, LOC101175408, nosip, immp1l
Mostly uncharacterized, incl. Peripherin/rom-1, and Microvillus membrane: LOC101155136, LOC101157309, LOC101168925, LOC101174927, LOC101157139, LOC101174167, LOC101171355, LOC101171662, nkiras2, LOC111946256, H2LPN9_ORYLA, LOC101156064, LOC101156305, frg1, LOC101162549, tagln3, Tmprss7, LOC101162852, suco, cerkl, LOC101163349, H2M6M6_ORYLA, ttyh1, LOC101170172, LOC105356233, UBR1, LOC101158810, TMEM179, aspg, znf653, cir1, NPAS3, tgfbi, rp9, LOC101168217, LOC105357406, heatr6, LOC101164199, LOC101160554, FSD2, LOC105357236, kif26a, lrif1, s100z, c16h8orf37, snx19, LOC101156556, LOC101157197, LOC101165397, LOC101169441, rd3, ENSORLP00000042158, znf513, LOC101171080, tmtops3b, ptger3
Mixed, incl. Peripherin/rom-1, and Microvillus membrane: LOC101157309, LOC101168925, LOC101174927, LOC101157139, LOC101174167, LOC101171355, LOC101171662, nkiras2, LOC111946256, H2LPN9_ORYLA, LOC101156064, LOC101156305, LOC101162549, tagln3, Tmprss7, suco, cerkl, LOC101163349, ttyh1, LOC101170172, LOC105356233, UBR1, LOC101158810, TMEM179, aspg, znf653, NPAS3, LOC101168217, LOC105357406, LOC101164199, LOC101160554, LOC105357236, kif26a, s100z, c16h8orf37, snx19, LOC101156556, LOC101157197, LOC101165397, rd3, ENSORLP00000042158, znf513, tmtops3b, ptger3
Mostly uncharacterized, incl. Peripherin/rom-1, and Tapt1 family: LOC101157309, LOC101168925, LOC101174927, LOC101157139, LOC101174167, LOC101171355, LOC101171662, nkiras2, H2LPN9_ORYLA, LOC101156064, LOC101156305, tagln3, Tmprss7, suco, cerkl, LOC101163349, ttyh1, UBR1, LOC101158810, TMEM179, aspg, znf653, NPAS3, LOC105357406, LOC101164199, LOC105357236, kif26a, s100z, c16h8orf37, snx19, LOC101156556, LOC101165397, rd3, ENSORLP00000042158, znf513, tmtops3b, ptger3
Mixed, incl. Peripherin/rom-1, and Tapt1 family: LOC101157309, LOC101174927, LOC101157139, LOC101174167, LOC101171355, LOC101171662, nkiras2, LOC101156305, tagln3, Tmprss7, suco, LOC101163349, ttyh1, UBR1, LOC101158810, TMEM179, aspg, NPAS3, LOC105357406, LOC101164199, kif26a, s100z, LOC101156556, LOC101165397, rd3, tmtops3b
Mixed, incl. Peripherin/rom-1, and Transmembrane protein 179: LOC101157309, LOC101174927, LOC101157139, LOC101174167, LOC101171355, LOC101171662, tagln3, Tmprss7, LOC101163349, ttyh1, UBR1, LOC101158810, TMEM179, aspg, NPAS3, LOC105357406, LOC101164199, kif26a, s100z, LOC101165397, tmtops3b
Mixed, incl. Peripherin/rom-1, conserved site, and Patatin-like phospholipase domain containing protein 8-like: LOC101157309, LOC101157139, LOC101174167, LOC101171355, LOC101171662, tagln3, Tmprss7, LOC101163349, ttyh1, LOC101164199, s100z, tmtops3b
Mixed, incl. Peripherin/rom-1, conserved site, and Patatin-like phospholipase domain containing protein 8-like: LOC101157309, LOC101157139, LOC101174167, LOC101171355, LOC101171662, LOC101163349, s100z
Mixed, incl. Tweety, and Calponin repeat: tagln3, Tmprss7, ttyh1, LOC101164199, tmtops3b
